Viral life cycle - HIV-1 - Bacillus haikouensis
KEGG pathway bhai03250
Organism: Bacillus haikouensis (Prokaryotes > Bacteria > Bacilli > Bacillus)
Projected from a reference pathway through KEGG orthologs, so not all of it need apply to this organism.
Class: Genetic Information Processing > Information processing in viruses

## Genes
KJK41_17880: peptidylprolyl isomerase [K03767; EC 5.2.1.8]
